External stimuli response > temperature > heat response > cytosolic chaperone (Hsp101)
Petunia axillaris, MapMan bin assignment (PLAZA 5.0)

Identifier: 26.4.2.3
Parent bin: External stimuli response > temperature > heat response

Genes assigned to this bin (3):
- Peaxi162Scf00013g00629
- Peaxi162Scf00201g00232
- Peaxi162Scf00201g00240
